Menaquinone biosynthesis in Pseudomonas mosselii

Class: Quinol/quinone metabolism. Proteins placed by automatic annotation (unreviewed entries).

Sub-pathway: menaquinol from 1,4-dihydroxy-2-naphthoate
Step 2 of 2: demethylmenaquinone methyltransferase (EC 2.1.1.163); 2-methoxy-6-polyprenyl-1,4-benzoquinol methylase (EC 2.1.1.201). Genes: ubiE (FEM01_09895, A0A5R8Z9S7)
  a 2-demethylmenaquinol + S-adenosyl-L-methionine = a menaquinol + S-adenosyl-L-homocysteine + H(+) [RHEA:42640]
  a 2-methoxy-6-(all-trans-polyprenyl)benzene-1,4-diol + S-adenosyl-L-methionine = a 5-methoxy-2-methyl-3-(all-trans-polyprenyl)benzene-1,4-diol + S-adenosyl-L-homocysteine + H(+) [RHEA:28286]
